Coenzyme metabolism > phylloquinone biosynthesis
Ceratophyllum demersum, MapMan bin assignment (PLAZA 5.0)

Identifier: 7.14
Parent bin: Coenzyme metabolism
Child terms with annotated genes: Coenzyme metabolism > phylloquinone biosynthesis > salvage phytyl-diphosphate biosynthesis (2); Coenzyme metabolism > phylloquinone biosynthesis > isochorismate synthase (ICS) (1); Coenzyme metabolism > phylloquinone biosynthesis > multifunctional phylloquinone biosynthesis protein (PHYLLO) (1); Coenzyme metabolism > phylloquinone biosynthesis > 2-succinylbenzoate:CoA ligase (MenE) (1); Coenzyme metabolism > phylloquinone biosynthesis > 1,4-dihydroxy-2-naphthoyl-CoA synthase (MenB/DHNS) (1); Coenzyme metabolism > phylloquinone biosynthesis > 1,4-dihydroxy-2-naphthoyl-CoA thioesterase (MenH/DHNAT) (1); Coenzyme metabolism > phylloquinone biosynthesis > 2-phytyl-1,4-naphthoquinone methyltransferase (MenG) (1)

Coenzyme metabolism > phylloquinone biosynthesis > salvage phytyl-diphosphate biosynthesis (2):
CDE02G0824, CDE06G0498

Coenzyme metabolism > phylloquinone biosynthesis > isochorismate synthase (ICS) (1):
- CDE06G2389

Coenzyme metabolism > phylloquinone biosynthesis > multifunctional phylloquinone biosynthesis protein (PHYLLO) (1):
CDE02G1987

Coenzyme metabolism > phylloquinone biosynthesis > 2-succinylbenzoate:CoA ligase (MenE) (1):
CDE03G0252

Coenzyme metabolism > phylloquinone biosynthesis > 1,4-dihydroxy-2-naphthoyl-CoA synthase (MenB/DHNS) (1):
CDE02G3529

Coenzyme metabolism > phylloquinone biosynthesis > 1,4-dihydroxy-2-naphthoyl-CoA thioesterase (MenH/DHNAT) (1):
- CDE11G0964

Coenzyme metabolism > phylloquinone biosynthesis > 2-phytyl-1,4-naphthoquinone methyltransferase (MenG) (1):
CDE02G4569
